DNA replication in Achromobacter insolitus

Class: Genetic information processing. Proteins placed by automatic annotation (unreviewed entries).

Member: ribonucleoside-diphosphate reductase (EC 1.17.4.1). Genes: nrdB (LMG6000_04584, A0A6S7FA92), LMG6000_04583 (A0A6S7FEQ7)
  a 2'-deoxyribonucleoside 5'-diphosphate + [thioredoxin]-disulfide + H2O = a ribonucleoside 5'-diphosphate + [thioredoxin]-dithiol [RHEA:23252]
